FMN biosynthesis in Mogibacterium pumilum

Class: Cofactor biosynthesis. Proteins placed by automatic annotation (unreviewed entries).

Sub-pathway: FMN from riboflavin (ATP route)
Step 1 of 1: riboflavin kinase (EC 2.7.1.26); FAD synthase (EC 2.7.7.2). Genes: AXF17_06595 (A0A223AT04)
  riboflavin + ATP = FMN + ADP + H(+) [RHEA:14357]
  FMN + ATP + H(+) = FAD + diphosphate [RHEA:17237]
